Glycolysis in Nothoprocta ornata

Class: Carbohydrate degradation. Proteins placed by automatic annotation (unreviewed entries).

Sub-pathway: D-glyceraldehyde 3-phosphate and glycerone phosphate from D-glucose
Step 1 of 4: hexokinase (EC 2.7.1.1); glucokinase (EC 2.7.1.2). Genes: Hk1_1 (NOTORN_R09613, A0A7K7BF73)
  D-glucose + ATP = D-glucose 6-phosphate + ADP + H(+) [RHEA:17825]
  a D-hexose + ATP = a D-hexose 6-phosphate + ADP + H(+) [RHEA:22740]
Step 1 of 4: hexokinase (EC 2.7.1.1); glucokinase (EC 2.7.1.2). Genes: Gck (NOTORN_R05161, A0A7K7BCX2), Hk2 (NOTORN_R05156, A0A7K7BD91), Hk1_0 (NOTORN_R09609, A0A7K7BFW9)
  D-glucose + ATP = D-glucose 6-phosphate + ADP + H(+) [RHEA:17825]
  a D-hexose + ATP = a D-hexose 6-phosphate + ADP + H(+) [RHEA:22740]
  D-fructose + ATP = D-fructose 6-phosphate + ADP + H(+) [RHEA:16125]
Step 1 of 4: hexokinase (EC 2.7.1.1); glucokinase (EC 2.7.1.2); mannokinase (EC 2.7.1.7). Genes: Hk3 (NOTORN_R03230, A0A7K7AHC6)
  D-glucose + ATP = D-glucose 6-phosphate + ADP + H(+) [RHEA:17825]
  a D-hexose + ATP = a D-hexose 6-phosphate + ADP + H(+) [RHEA:22740]
  D-fructose + ATP = D-fructose 6-phosphate + ADP + H(+) [RHEA:16125]
  D-mannose + ATP = D-mannose 6-phosphate + ADP + H(+) [RHEA:11028]
Step 2 of 4: glucose-6-phosphate isomerase (EC 5.3.1.9). Genes: Gpi (NOTORN_R03655, A0A7K7ARN1)
  alpha-D-glucose 6-phosphate = beta-D-fructose 6-phosphate [RHEA:11816]
Step 3 of 4: 6-phosphofructokinase (EC 2.7.1.11). Genes: Pfkp (NOTORN_R04694, A0A7K7AJX7), Pfkl_0 (NOTORN_R09528, A0A7K7B5G7), Pfkl_1 (NOTORN_R09536, A0A7K7B5H5), Pfkm (NOTORN_R13309, A0A7K7BH26)
  beta-D-fructose 6-phosphate + ATP = beta-D-fructose 1,6-bisphosphate + ADP + H(+) [RHEA:16109]
Step 4 of 4: fructose-bisphosphate aldolase (EC 4.1.2.13). Genes: Aldob (NOTORN_R04116, A0A7K7AUT3)
  beta-D-fructose 1,6-bisphosphate = D-glyceraldehyde 3-phosphate + dihydroxyacetone phosphate [RHEA:14729]

Sub-pathway: D-glyceraldehyde 3-phosphate from glycerone phosphate
Step 1 of 1: triose-phosphate isomerase (EC 5.3.1.1); methylglyoxal synthase (EC 4.2.3.3). Genes: Tpi1 (NOTORN_R13446, A0A7K7B2Z7)
  D-glyceraldehyde 3-phosphate = dihydroxyacetone phosphate [RHEA:18585]
  dihydroxyacetone phosphate = methylglyoxal + phosphate [RHEA:17937]

Sub-pathway: pyruvate from D-glyceraldehyde 3-phosphate
Step 1 of 5: glyceraldehyde-3-phosphate dehydrogenase (phosphorylating) (EC 1.2.1.12); glyceraldehyde-3-phosphate dehydrogenase (NAD(P)(+)) (phosphorylating) (EC 1.2.1.59). Genes: Gapdh (NOTORN_R13463, A0A7K7B3I3)
  D-glyceraldehyde 3-phosphate + phosphate + NAD(+) = (2R)-3-phospho-glyceroyl phosphate + NADH + H(+) [RHEA:10300]
  S-nitroso-L-cysteinyl-[GAPDH] + L-cysteinyl-[protein] = L-cysteinyl-[GAPDH] + S-nitroso-L-cysteinyl-[protein] [RHEA:66684]
Step 2 of 5: phosphoglycerate kinase (EC 2.7.2.3). Genes: Pgk (NOTORN_R08137, A0A7K7B9G6)
  (2R)-3-phosphoglycerate + ATP = (2R)-3-phospho-glyceroyl phosphate + ADP [RHEA:14801]
Step 4 of 5: phosphopyruvate hydratase (EC 4.2.1.11). Genes: Eno1 (NOTORN_R13266, A0A7K7AWC3)
  (2R)-2-phosphoglycerate = phosphoenolpyruvate + H2O [RHEA:10164]
Step 5 of 5: pyruvate kinase (EC 2.7.1.40). Genes: Pkm (NOTORN_R07611, A0A7K7B4M2)
  pyruvate + ATP = phosphoenolpyruvate + ADP + H(+) [RHEA:18157]

Not placed at a step:
Other members. Genes: Eno2 (NOTORN_R13447, A0A7K7B3R0), Eno4 (NOTORN_R12091, A0A7K7B3Z0)
